A KEGG organism pathway
Organism: Pseudomonas taiwanensis (Prokaryotes > Bacteria > other Gammaproteobacteria > Pseudomonas)
The steps and any description are KEGG's general ones. This genome's genes are matched to them by orthology.

Reactions:
5-Hydroxy-L-tryptophan => Serotonin. 5-Hydroxy-L-tryptophan <=> Serotonin + CO2 (R02701, EC 4.1.1.28). Catalysed by aromatic-L-amino-acid/L-tryptophan decarboxylase: ICN73_17395.
L-Tryptophan => Tryptamine. L-Tryptophan <=> Tryptamine + CO2 (R00685, EC 4.1.1.105, 4.1.1.28). Catalysed by aromatic-L-amino-acid/L-tryptophan decarboxylase: ICN73_17395.
3-Hydroxyanthranilate => Cinnavalininate. 2 3-Hydroxyanthranilate + 4 Oxygen <=> Cinnavalininate + 2 Superoxide + 2 Hydrogen peroxide + 2 H+ (R02670, EC 1.11.1.21, 1.11.1.6). Catalysed by catalase: ICN73_21055, ICN73_04075, katE (ICN73_06060); catalase-peroxidase: katG (ICN73_22360).
Indole-3-acetaldehyde => Indole-3-acetate. Indole-3-acetaldehyde + NAD+ + H2O <=> Indole-3-acetate + NADH + H+ (R02678, EC 1.2.1.3). Catalysed by aldehyde dehydrogenase (NAD+): ICN73_17055, ICN73_22450.
(Indol-3-yl)acetamide => Indole-3-acetate. (Indol-3-yl)acetamide + H2O <=> Indole-3-acetate + Ammonia (R03096, EC 3.5.1.4). Catalysed by amidase: ICN73_17785, ICN73_20100, ICN73_20685, ICN73_20840.
3-Indoleacetonitrile => (Indol-3-yl)acetamide. (Indol-3-yl)acetamide <=> 3-Indoleacetonitrile + H2O (R04020, EC 4.2.1.84). Catalysed by nitrile hydratase subunit alpha: nthA (ICN73_20690); nitrile hydratase subunit beta: nthB (ICN73_20695).
3-Hydroxykynurenamine => 4,8-Dihydroxyquinoline. 3-Hydroxykynurenamine + Oxygen <=> 4,8-Dihydroxyquinoline + Ammonia + Hydrogen peroxide (R04907, EC 1.4.3.4). Catalysed by monoamine oxidase: ICN73_08815.
2-Oxoadipate => Glutaryl-CoA. 2-Oxoadipate + CoA + NAD+ <=> Glutaryl-CoA + CO2 + NADH + H+ (R01933, EC 1.2.1.-). Catalysed by dihydrolipoyl dehydrogenase: lpdA (ICN73_24380), lpdA (ICN73_25475), lpdA (ICN73_06590); 2-oxoglutarate dehydrogenase E2 component (dihydrolipoamide succinyltransferase): odhB (ICN73_24385).
Glutaryl-CoA => Crotonoyl-CoA. Glutaryl-CoA + Electron-transferring flavoprotein <=> Crotonoyl-CoA + Reduced electron-transferring flavoprotein + CO2 (R02488, EC 1.3.8.6). Catalysed by glutaryl-CoA dehydrogenase: ICN73_05835.
Crotonoyl-CoA => (S)-3-Hydroxybutanoyl-CoA. (S)-3-Hydroxybutanoyl-CoA <=> Crotonoyl-CoA + H2O (R03026, EC 4.2.1.17). Catalysed by enoyl-CoA hydratase: ICN73_19425, ICN73_15290; 3-hydroxyacyl-CoA dehydrogenase / enoyl-CoA hydratase / 3-hydroxybutyryl-CoA epimerase / enoyl-CoA isomerase: fadB (ICN73_14865).
(S)-3-Hydroxybutanoyl-CoA => Acetoacetyl-CoA. (S)-3-Hydroxybutanoyl-CoA + NAD+ <=> Acetoacetyl-CoA + NADH + H+ (R01975, EC 1.1.1.35). Catalysed by 3-hydroxyacyl-CoA dehydrogenase / enoyl-CoA hydratase / 3-hydroxybutyryl-CoA epimerase / enoyl-CoA isomerase: fadB.
Acetoacetyl-CoA => Acetyl-CoA. 2 Acetyl-CoA <=> CoA + Acetoacetyl-CoA (R00238, EC 2.3.1.9). Catalysed by acetyl-CoA C-acetyltransferase: ICN73_22620, ICN73_03550, ICN73_10645, ICN73_14440, ICN73_15280.
5-Hydroxykynurenine => 5-Hydroxykynurenamine. 5-Hydroxykynurenamine + CO2 <=> 5-Hydroxykynurenine (R04909, EC 4.1.1.28). Catalysed by aromatic-L-amino-acid/L-tryptophan decarboxylase: ICN73_17395.
5-Hydroxykynurenamine => 4,6-Dihydroxyquinoline. 5-Hydroxykynurenamine + H2O + Oxygen <=> 4,6-Dihydroxyquinoline + Ammonia + Hydrogen peroxide + H2O (R04908, EC 1.4.3.4). Catalysed by monoamine oxidase: ICN73_08815.
Serotonin => 5-Hydroxyindoleacetaldehyde. Serotonin + H2O + Oxygen <=> 5-Hydroxyindoleacetaldehyde + Ammonia + Hydrogen peroxide (R02908, EC 1.4.3.4). Catalysed by monoamine oxidase: ICN73_08815.
5-Hydroxyindoleacetaldehyde => 5-Hydroxyindoleacetate. 5-Hydroxyindoleacetaldehyde + NAD+ + H2O <=> 5-Hydroxyindoleacetate + H+ + NADH (R04903, EC 1.2.1.3). Catalysed by aldehyde dehydrogenase (NAD+): ICN73_17055, ICN73_22450.
Tryptamine => Indole-3-acetaldehyde. Tryptamine + H2O + Oxygen <=> Indole-3-acetaldehyde + Ammonia + Hydrogen peroxide (R02173, EC 1.4.3.4). Catalysed by monoamine oxidase: ICN73_08815.

Name of this pathway: Tryptophan metabolism - Pseudomonas taiwanensis
KEGG pathway ptai00380
Class: Metabolism > Amino acid metabolism
